Organism: Alkaliphilus peptidifermentans DSM 18978. Proteins placed by automatic annotation (unreviewed entries).

Sub-pathway: dimethylallyl diphosphate from (2E)-4-hydroxy-3-methylbutenyl diphosphate
Step 1 of 1: 4-hydroxy-3-methylbut-2-enyl diphosphate reductase (EC 1.17.7.4). Genes: ispH (SAMN03080606_03577, A0A1G5KMN3)
  isopentenyl diphosphate + 2 oxidized [2Fe-2S]-[ferredoxin] + H2O = (2E)-4-hydroxy-3-methylbut-2-enyl diphosphate + 2 reduced [2Fe-2S]-[ferredoxin] + 2 H(+) [RHEA:24488]
  dimethylallyl diphosphate + 2 oxidized [2Fe-2S]-[ferredoxin] + H2O = (2E)-4-hydroxy-3-methylbut-2-enyl diphosphate + 2 reduced [2Fe-2S]-[ferredoxin] + 2 H(+) [RHEA:24825]

Pathway: dimethylallyl diphosphate biosynthesis (isoprenoid biosynthesis) in Alkaliphilus peptidifermentans DSM 18978.
